# Terpenoid backbone biosynthesis - Minwuia sp. contig_746
KEGG pathway minw00900
Organism: Minwuia sp. contig_746 (Prokaryotes > Bacteria > Alphaproteobacteria > Minwuia)
The steps and any description are KEGG's general ones. This genome's genes are matched to them by orthology.
Only part of this genome's gene assignments is listed here.
Class: Metabolism > Metabolism of terpenoids and polyketides

C10-C20 isoprenoid biosynthesis, bacteria (module M00364, partly present):
1. Dimethylallyl diphosphate + Isopentenyl diphosphate => Geranyl diphosphate. Dimethylallyl diphosphate + Isopentenyl diphosphate <=> Diphosphate + Geranyl diphosphate (R01658, EC 2.5.1.1). Catalysed by geranylgeranyl diphosphate synthase, type II: ACMVY4_10950.
2. Geranyl diphosphate + Isopentenyl diphosphate => trans,trans-Farnesyl diphosphate. Geranyl diphosphate + Isopentenyl diphosphate <=> Diphosphate + trans,trans-Farnesyl diphosphate (R02003, EC 2.5.1.10). Catalysed by geranylgeranyl diphosphate synthase, type II: ACMVY4_10950.
3. trans,trans-Farnesyl diphosphate + Isopentenyl diphosphate => Geranylgeranyl diphosphate. trans,trans-Farnesyl diphosphate + Isopentenyl diphosphate <=> Diphosphate + Geranylgeranyl diphosphate (R02061, EC 2.5.1.29). Catalysed by geranylgeranyl diphosphate synthase, type II: ACMVY4_10950.

Further reactions:
  Acetyl-CoA <=> Acetoacetyl-CoA. 2 Acetyl-CoA <=> CoA + Acetoacetyl-CoA (R00238, EC 2.3.1.9). Catalysed by acetyl-CoA C-acetyltransferase: ACMVY4_04850, ACMVY4_05135, ACMVY4_21040.
  D-Glyceraldehyde 3-phosphate + Pyruvate <=> 1-Deoxy-D-xylulose 5-phosphate. Pyruvate + D-Glyceraldehyde 3-phosphate <=> 1-Deoxy-D-xylulose 5-phosphate + CO2 (R05636, EC 2.2.1.7). Catalysed by 1-deoxy-D-xylulose-5-phosphate synthase: dxs (ACMVY4_02850).
